One subsystem of Path2Models BMID000000141350, a genome-scale metabolic model of Serratia sp. AS12: 17 reactions and 19 genes.
The model assigns no subsystems; reactions are grouped by the KEGG pathway of their KEGG reaction, so a group may be only a fragment of its pathway. Arrows are two-way because the pipeline did not curate directions.

1. D-glyceraldehyde-3-phosphate aldose-ketose-isomerase, EC 5.3.1.1
   glycerone phosphate <=> D-glyceraldehyde 3-phosphate  (intracellular)
   Genes: SerAS12_4902 or MetaCyc_GH4I_5012_MONOMER

2. 1D-myo-Inositol 4-phosphate phosphohydrolase, EC 3.1.3.25
   H2O + 1D-myo-inositol 4-phosphate(2-) <=> myo-inositol + phosphate  (intracellular)
   Genes: SerAS12_3205 or SerAS12_3835

3. 1D-myo-Inositol 3-phosphate phosphohydrolase, EC 3.1.3.25
   H2O + 1D-myo-inositol 3-phosphate(2-) <=> myo-inositol + phosphate  (intracellular)
   Genes: SerAS12_3205 or SerAS12_3835 or MetaCyc_GH4I_3274_MONOMER or MetaCyc_GH4I_3917_MONOMER

4. myo-Inositol:NAD+ 2-oxidoreductase, EC 1.1.1.18
   H(+) + NADH(2-) + 2,4,6/3,5-pentahydroxycyclohexanone <=> myo-inositol + NAD(+)  (intracellular)
   Genes: SerAS12_2366 or SerAS12_4751

5. 1D-myo-Inositol 1-phosphate phosphohydrolase, EC 3.1.3.25
   H2O + 1D-myo-inositol 1-phosphate(2-) <=> myo-inositol + phosphate  (intracellular)
   Genes: SerAS12_3205 or SerAS12_3835 or MetaCyc_GH4I_3274_MONOMER or MetaCyc_GH4I_3917_MONOMER

6. 3-Oxopropanoate:NAD+ oxidoreductase (decarboxylating, CoA-acetylating), EC 1.2.1.-, 1.2.1.18, 1.2.1.27
   CoA + 3-oxopropanoate + NAD(+) <=> NADH(2-) + CO(2) + acetyl-CoA(4-)  (intracellular)
   Genes: SerAS12_4758 or MetaCyc_GH4I_4861_MONOMER

7. 3-Oxopropanoate:NADP+ oxidoreductase (decarboxylating, CoA-acetylating), EC 1.2.1.-, 1.2.1.18
   CO(2) + acetyl-CoA(4-) + NADPH <=> CoA + 3-oxopropanoate + NADP(+)  (intracellular)
   Genes: SerAS12_4758

8. 2-Deoxy-5-keto-D-gluconic acid 6-phosphate Dihydroxyacetone phosphate-lyase, EC 4.1.2.13, 4.1.2.29
   3-oxopropanoate + glycerone phosphate <=> 6-phosphonato-5-dehydro-2-deoxy-D-gluconate(3-)  (intracellular)
   Genes: MetaCyc_GH4I_2274_MONOMER

9. ATP:5-dehydro-2-deoxy-D-gluconate 6-phosphotransferase, EC 2.7.1.92
   H(+) + 6-phosphonato-5-dehydro-2-deoxy-D-gluconate(3-) + ADP <=> 5-dehydro-2-deoxy-D-gluconate + ATP  (intracellular)
   Genes: SerAS12_4753 or MetaCyc_GH4I_4856_MONOMER

10. 5-Deoxy-glucuranate isomerase, EC 5.3.1.-, 5.3.1.n1
   5-dehydro-2-deoxy-D-gluconate <=> 5-deoxy-D-glucuronate  (intracellular)
   Genes: SerAS12_4757

11. 3D-(3,5/4)-Trihydroxycyclohexane-1,2-dione acylhydrolase (decyclizing), EC 3.7.1.-, 3.7.1.n2
   H(+) + 3D-3,5/4-trihydroxycyclohexane-1,2-dione + H2O <=> H(+) + 5-deoxy-D-glucuronate  (intracellular)
   Genes: SerAS12_4752

12. D-chiro-inositol:NAD+ oxidoreductase, EC 1.1.1.18, 1.1.1.n6
   H(+) + NADH(2-) + 2D-2,3,5/4,6-pentahydroxycyclohexanone <=> 1D-chiro-inositol + NAD(+)  (intracellular)
   Genes: SerAS12_2366 or SerAS12_4751

13. 1-Phosphatidyl-D-myo-inositol inositolphosphohydrolase, EC 3.1.4.3, 4.6.1.13
   H2O + a 1-phosphatidyl-1D-myo-inositol <=> 1,2-diacyl-sn-glycerol + 1D-myo-inositol 1-phosphate(2-)  (intracellular)
   Genes: SerAS12_4332

14. 1-Phosphatidyl-1D-myo-inositol-4,5-bisphosphate inositoltrisphosphohydrolase, EC 3.1.4.11
   H2O + 1-phosphatidyl-1D-myo-inositol 3,4-bisphosphate <=> H(+) + 1D-myo-inositol 1,4,5-trisphosphate + 1,2-diacyl-sn-glycerol  (intracellular)

15. 2,4,6/3,5-Pentahydroxycyclohexanone hydro-lyase, EC 4.2.1.44
   H(+) + 3D-3,5/4-trihydroxycyclohexane-1,2-dione + H2O <=> 2,4,6/3,5-pentahydroxycyclohexanone  (intracellular)
   Genes: SerAS12_1991 or SerAS12_4749

16. R09952, EC 5.3.99.-, 5.3.99.n1
   2,4,6/3,5-pentahydroxycyclohexanone <=> 2D-2,3,5/4,6-pentahydroxycyclohexanone  (intracellular)
   Genes: SerAS12_4760

17. 1D-myo-inositol-3-phosphate lyase (isomerizing), EC 5.5.1.4
   beta-D-glucose 6-phosphate(2-) <=> 1D-myo-inositol 3-phosphate(2-)  (intracellular)

Genes: SerAS12_4902, MetaCyc_GH4I_5012_MONOMER, SerAS12_4758, MetaCyc_GH4I_4861_MONOMER, SerAS12_3205, SerAS12_3835, MetaCyc_GH4I_3274_MONOMER, MetaCyc_GH4I_3917_MONOMER, SerAS12_2366, SerAS12_4751, SerAS12_4332, SerAS12_1991, SerAS12_4749, SerAS12_4752, SerAS12_4757, SerAS12_4753, MetaCyc_GH4I_4856_MONOMER, SerAS12_4760, MetaCyc_GH4I_2274_MONOMER

Subsystem: Inositol phosphate metabolism